Path2Models BMID000000141097: Reactions with no subsystem (part 3 of 5)
Organism: Haloarcula marismortui (strain ATCC 43049 / DSM 3752 / JCM 8966 / VKM B-1809)
605 reactions and 553 genes.

reaction | equation | compartment | EC | gene rule | PMID
MNXR62642_i | H2O + A + 2 dioxygen <=> 2 H(+) + 2 superoxide + a primary alcohol | intracellular | 1.17.3.2 | MetaCyc_GJDH_3412_MONOMER or MetaCyc_GJDH_3414_MONOMER | -
MNXR63926_i | thioredoxin + alkyl hydroperoxide <=> thioredoxin disulfide + H2O + a primary alcohol | intracellular | 1.11.1.15 | MetaCyc_GJDH_461_MONOMER | -
MNXR61450_i | [protein]-disulfide + H2O + a primary alcohol <=> alkyl hydroperoxide + 2 peptidyl-cysteine | intracellular | 1.11.1.15 | MetaCyc_GJDH_461_MONOMER | -
MNXR61487_i | a DNA containing 6-O-methylguanine + peptidyl-cysteine <=> DNA (without 6-O-methylguanine) + a protein-S-methyl-L-cysteine | intracellular | 2.1.1.63 | MetaCyc_GJDH_1732_MONOMER | -
MNXR63596_i | thioredoxin + a protein-L-methionine-(S)-S-oxide <=> thioredoxin disulfide + H2O + L-methionine zwitterion | intracellular | 1.8.4.11 | MetaCyc_GJDH_101_MONOMER or MetaCyc_GJDH_1351_MONOMER or MetaCyc_GJDH_1827_MONOMER | -
O-acetyl-L-homoserine:methanethiol 3-amino-3-carboxypropyltransferase | H(+) + acetate + L-methionine zwitterion <=> methanethiol + O-acetyl-L-homoserine zwitterion | intracellular | 2.5.1.49, 4.2.99.10 | MetaCyc_GJDH_2749_MONOMER or MetaCyc_GJDH_2440_MONOMER | -
MNXR61744_i | H2O + a protein with N-terminal methionine <=> L-methionine zwitterion + a peptide | intracellular | 3.4.11.18 | MetaCyc_GJDH_3073_MONOMER | -
MNXR63990_i | 2 5'-deoxyadenosine + 2 L-methionine zwitterion + a [lipoyl-carrier protein] N6-lipoyl-L-lysine <=> 2 S-adenosyl-L-methionine + a [lipoyl-carrier protein] N6-octanoyl-L-lysine + 2 hydrogen sulfide | intracellular | 2.8.1.8 | MetaCyc_GJDH_2653_MONOMER | -
MNXR63877_i | ATP + octanoate + lipoylprotein <=> diphosphate(3-) + AMP + a [lipoyl-carrier protein] N6-octanoyl-L-lysine | intracellular | - | MetaCyc_GJDH_1823_MONOMER | -
MNXR64146_i | diphosphate(3-) + AMP + a (R)-2-hydroxy straight chain 2,3,4-saturated fatty acyl CoA <=> CoA + ATP + a (R)-2-hydroxy straight chain 2,3,4-saturated fatty acid | intracellular | 6.2.1.- | - | -
MNXR63392_i | Dimethylallyl diphosphate + 3-methyl-1-(2,4,6-trihydroxyphenyl)butan-1-one <=> H(+) + 4-prenylphlorisovalerophenone + diphosphate(3-) | intracellular | 2.5.1.- | MetaCyc_GJDH_289_MONOMER | -
MNXR63391_i | diphosphate(3-) + diprenylphlorisovalerophenone <=> 4-prenylphlorisovalerophenone + Dimethylallyl diphosphate | intracellular | 2.5.1.- | MetaCyc_GJDH_289_MONOMER | -
MNXR63394_i | diphosphate(3-) + diprenylphlorisobutyrophenone <=> 4-prenylphlorisobutyrophenone + Dimethylallyl diphosphate | intracellular | 2.5.1.- | MetaCyc_GJDH_289_MONOMER | -
MNXR62135_i | selenophosphate + O-phospho-L-seryl-tRNA(Sec) <=> diphosphate(3-) + H2O + L-selenocysteinyl-tRNA(Sec) | intracellular | 2.9.1.2 | - | -
MNXR62640_i | 2 H(+) + 2-Methyl-4-amino-5-hydroxymethylpyrimidine diphosphate + 2-(2-carboxy-4-methylthiazol-5-yl)ethyl phosphate <=> diphosphate(3-) + CO(2) + thiamine(1+) monophosphate(2-) | intracellular | 2.5.1.3 | MetaCyc_GJDH_1931_MONOMER | -
MNXR62641_i | 2 H(+) + 2-Methyl-4-amino-5-hydroxymethylpyrimidine diphosphate + (R,Z)- 2-(2-carboxy-4-methylthiazol-5(2H)-ylidene)ethyl phosphate <=> diphosphate(3-) + CO(2) + thiamine(1+) monophosphate(2-) | intracellular | 2.5.1.3 | MetaCyc_GJDH_1931_MONOMER | -
MNXR63796_i | H(+) + a dodecanoyl-[acp] + malonyl-CoA <=> CoA + CO(2) + a 3-oxo-myristoyl-[acp] | intracellular | 2.3.1.41 | MetaCyc_GJDH_3756_MONOMER | -
MNXR23878_i | H(+) + NADPH + a 3-oxo-myristoyl-[acp] <=> NADP(+) + an (3R)-3-hydroxymyristoyl-[acp] | intracellular | 1.1.1.100 | MetaCyc_GJDH_3129_MONOMER | -
MNXR64091_i | H(+) + a cis,cis-delta19,31-3-oxo-C50:2-[acp] + NADPH <=> a cis,cis-delta19,31-3-hydroxyC50:2-[acp] + NADP(+) | intracellular | 1.1.1.100 | MetaCyc_GJDH_3129_MONOMER or MetaCyc_GJDH_807_MONOMER or MetaCyc_GJDH_1792_MONOMER or MetaCyc_GJDH_2699_MONOMER or MetaCyc_GJDH_3218_MONOMER or MetaCyc_GJDH_3256_MONOMER or MetaCyc_GJDH_3496_MONOMER | -
MNXR20965_i | H(+) + a 3-oxo-cis-Δ7-tetradecenoyl-[acp] + NADPH <=> a 3R-hydroxy cis Δ7-tetradecenoyl-[acp] + NADP(+) | intracellular | 1.1.1.100 | MetaCyc_GJDH_3129_MONOMER or MetaCyc_GJDH_807_MONOMER or MetaCyc_GJDH_1792_MONOMER or MetaCyc_GJDH_2699_MONOMER or MetaCyc_GJDH_3218_MONOMER or MetaCyc_GJDH_3256_MONOMER or MetaCyc_GJDH_3496_MONOMER | -
MNXR23892_i | H(+) + a 3-oxo-cis-vaccenoyl-[acp] + NADPH <=> a (R)-3-hydroxy-cis-vaccenoyl-[acp] + NADP(+) | intracellular | 1.1.1.100 | MetaCyc_GJDH_3129_MONOMER | -
MNXR64031_i | H(+) + a cis,cis-delta13,25-3-oxo-C44:2-[acp] + NADPH <=> a cis,cis-delta13,25-3-hydroxyC44:2-[acp] + NADP(+) | intracellular | 1.1.1.100 | MetaCyc_GJDH_3129_MONOMER or MetaCyc_GJDH_807_MONOMER or MetaCyc_GJDH_1792_MONOMER or MetaCyc_GJDH_2699_MONOMER or MetaCyc_GJDH_3218_MONOMER or MetaCyc_GJDH_3256_MONOMER or MetaCyc_GJDH_3496_MONOMER | -
MNXR64012_i | H(+) + a cis-delta19-3-oxo-C38:1-[acp] + NADPH <=> a cis-delta19-3-hydroxyC38:1-[acp] + NADP(+) | intracellular | 1.1.1.100 | MetaCyc_GJDH_3129_MONOMER | -
MNXR64043_i | H(+) + a cis-delta21-3-oxo-C40:1-[acp] + NADPH <=> a cis-delta21-3-hydroxyC40:1-[acp] + NADP(+) | intracellular | 1.1.1.100 | MetaCyc_GJDH_3129_MONOMER | -
MNXR23882_i | H(+) + NADPH + a 3-oxo-palmitoyl-[acp] <=> an (R)-3-hydroxypalmitoyl-[acp] + NADP(+) | intracellular | 1.1.1.100 | MetaCyc_GJDH_3129_MONOMER | -
MNXR64021_i | H(+) + a cis-delta11-3-oxo-C30:1-[acp] + NADPH <=> a cis-delta11-3-hydroxyC30:1-[acp] + NADP(+) | intracellular | 1.1.1.100 | MetaCyc_GJDH_3129_MONOMER | -
MNXR64035_i | H(+) + a cis-delta9-3-oxo-C28:1-[acp] + NADPH <=> a cis-delta9-3-hydroxyC28:1-[acp] + NADP(+) | intracellular | 1.1.1.100 | MetaCyc_GJDH_3129_MONOMER | -
MNXR64079_i | H(+) + a cis,cis-delta17,29-3-oxo-C48:2-[acp] + NADPH <=> a cis,cis-delta17,29-3-hydroxyC48:2-[acp] + NADP(+) | intracellular | 1.1.1.100 | MetaCyc_GJDH_3129_MONOMER or MetaCyc_GJDH_807_MONOMER or MetaCyc_GJDH_1792_MONOMER or MetaCyc_GJDH_2699_MONOMER or MetaCyc_GJDH_3218_MONOMER or MetaCyc_GJDH_3256_MONOMER or MetaCyc_GJDH_3496_MONOMER | -
MNXR21506_i | H(+) + a 3-oxo-glutaryl-[acp] methyl ester + NADPH <=> a 3R-hydroxyglutaryl-[acp] methyl ester + NADP(+) | intracellular | 1.1.1.100 | MetaCyc_GJDH_3129_MONOMER | -
MNXR23888_i | H(+) + a 3-oxo-petroslinoyl-[acp] + NADPH <=> a (R)-3-hydroxypetroselinoyl-[acp] + NADP(+) | intracellular | 1.1.1.100 | MetaCyc_GJDH_3129_MONOMER | -
MNXR64039_i | H(+) + a cis-delta13-3-oxo-C32:1-[acp] + NADPH <=> a cis-delta13-3-hydroxyC32:1-[acp] + NADP(+) | intracellular | 1.1.1.100 | MetaCyc_GJDH_3129_MONOMER | -
MNXR64051_i | H(+) + a cis-delta15-3-oxo-C34:1-[acp] + NADPH <=> a cis-delta15-3-hydroxyC34:1-[acp] + NADP(+) | intracellular | 1.1.1.100 | MetaCyc_GJDH_3129_MONOMER | -
MNXR64059_i | H(+) + a cis,cis-delta19,37-3-oxo-C56:2-[acp] + NADPH <=> a cis,cis-delta19,37-3-hydroxy-C56:2-[acp] + NADP(+) | intracellular | 1.1.1.100 | MetaCyc_GJDH_3129_MONOMER or MetaCyc_GJDH_807_MONOMER or MetaCyc_GJDH_1792_MONOMER or MetaCyc_GJDH_2699_MONOMER or MetaCyc_GJDH_3218_MONOMER or MetaCyc_GJDH_3256_MONOMER or MetaCyc_GJDH_3496_MONOMER | -
MNXR64065_i | H(+) + a cis,cis-delta15,27-3-oxo-C46:2-[acp] + NADPH <=> a cis,cis-delta15,27-3-hydroxyC46:2-[acp] + NADP(+) | intracellular | 1.1.1.100 | MetaCyc_GJDH_3129_MONOMER or MetaCyc_GJDH_807_MONOMER or MetaCyc_GJDH_1792_MONOMER or MetaCyc_GJDH_2699_MONOMER or MetaCyc_GJDH_3218_MONOMER or MetaCyc_GJDH_3256_MONOMER or MetaCyc_GJDH_3496_MONOMER | -
MNXR64073_i | H(+) + a cis,cis-delta9,27-3-oxo-C46:2-[acp] + NADPH <=> a cis,cis-delta9,27-3-hydroxyC46:2-[acp] + NADP(+) | intracellular | 1.1.1.100 | MetaCyc_GJDH_3129_MONOMER or MetaCyc_GJDH_807_MONOMER or MetaCyc_GJDH_1792_MONOMER or MetaCyc_GJDH_2699_MONOMER or MetaCyc_GJDH_3218_MONOMER or MetaCyc_GJDH_3256_MONOMER or MetaCyc_GJDH_3496_MONOMER | -
MNXR24381_i | a (1'-hydroxy-3',5'-dioxo-2'-(3''-oxobutanoyl)cyclohexyl)-3,5-dioxohexanethioate-[PKS-acp] + NADPH <=> a (1',5'-dihydroxy-3'-oxo-2'-(3''-oxobutanoyl)cyclohexyl)-3,5-dioxohexanethioate-[PKS-acp] + NADP(+) | intracellular | 1.3.1.- | MetaCyc_GJDH_826_MONOMER or MetaCyc_GJDH_932_MONOMER or MetaCyc_GJDH_1514_MONOMER or MetaCyc_GJDH_1685_MONOMER or MetaCyc_GJDH_3123_MONOMER | -
MNXR22342_i | H(+) + NADPH + 3-[(3aS,4S,7aS)-7a-methyl-1,5-dioxo-octahydro-1H-inden-4-yl]propanoyl-CoA <=> 5-hydroxy-3-[(3aS,4S,5R,7aS)-7a-methyl-1,5-dioxo-octahydro-1H-inden-4-yl]propanoyl-CoA + NADP(+) | intracellular | 1.1.1.145 | MetaCyc_GJDH_3458_MONOMER | -
MNXR64052_i | H(+) + a cis-delta7-3-oxo-C26:1-[acp] + NADPH <=> a cis-delta7-3-hydroxyC26:1-[acp] + NADP(+) | intracellular | 1.1.1.100 | MetaCyc_GJDH_3129_MONOMER | -
MNXR24130_i | H(+) + a 3-oxo-cis-Δ5-dodecenoyl-[acp] + NADPH <=> a 3R-hydroxy cis Δ5-dodecenoyl-[acp] + NADP(+) | intracellular | 1.1.1.100 | MetaCyc_GJDH_3129_MONOMER or MetaCyc_GJDH_807_MONOMER or MetaCyc_GJDH_1792_MONOMER or MetaCyc_GJDH_2699_MONOMER or MetaCyc_GJDH_3218_MONOMER or MetaCyc_GJDH_3256_MONOMER or MetaCyc_GJDH_3496_MONOMER | -
MNXR64011_i | H(+) + a cis,cis-delta13,31-3-oxo-C50:2-[acp] + NADPH <=> a cis,cis-delta13,31-3-hydroxy C50:2-[acp] + NADP(+) | intracellular | 1.1.1.100 | MetaCyc_GJDH_3129_MONOMER or MetaCyc_GJDH_807_MONOMER or MetaCyc_GJDH_1792_MONOMER or MetaCyc_GJDH_2699_MONOMER or MetaCyc_GJDH_3218_MONOMER or MetaCyc_GJDH_3256_MONOMER or MetaCyc_GJDH_3496_MONOMER | -
MNXR23868_i | H(+) + NADPH + a 3-oxo-octanoyl-[acp] <=> a (R)-3-hydroxyoctanoyl-[acp] + NADP(+) | intracellular | 1.1.1.100 | MetaCyc_GJDH_3129_MONOMER | -
MNXR64037_i | H(+) + a cis,cis-delta9,21-3-oxo-C40:2-[acp] + NADPH <=> a cis,cis-delta9,21-3-hydroxyC40:2-[acp] + NADP(+) | intracellular | 1.1.1.100 | MetaCyc_GJDH_3129_MONOMER or MetaCyc_GJDH_807_MONOMER or MetaCyc_GJDH_1792_MONOMER or MetaCyc_GJDH_2699_MONOMER or MetaCyc_GJDH_3218_MONOMER or MetaCyc_GJDH_3256_MONOMER or MetaCyc_GJDH_3496_MONOMER | -
MNXR64025_i | H(+) + a cis,cis-delta17,35-3-oxo-C54:2-[acp] + NADPH <=> a cis,cis-delta17,35-3-hydroxyC54:2-[acp] + NADP(+) | intracellular | 1.1.1.100 | MetaCyc_GJDH_3129_MONOMER or MetaCyc_GJDH_807_MONOMER or MetaCyc_GJDH_1792_MONOMER or MetaCyc_GJDH_2699_MONOMER or MetaCyc_GJDH_3218_MONOMER or MetaCyc_GJDH_3256_MONOMER or MetaCyc_GJDH_3496_MONOMER | -
MNXR64058_i | H(+) + a cis,cis-delta5,17-3-oxo-C36:2-[acp] + NADPH <=> a cis,cis-delta5,17-3-hydroxyC36:2[acp] + NADP(+) | intracellular | 1.1.1.100 | MetaCyc_GJDH_3129_MONOMER or MetaCyc_GJDH_807_MONOMER or MetaCyc_GJDH_1792_MONOMER or MetaCyc_GJDH_2699_MONOMER or MetaCyc_GJDH_3218_MONOMER or MetaCyc_GJDH_3256_MONOMER or MetaCyc_GJDH_3496_MONOMER | -
MNXR23874_i | H(+) + NADPH + a 3-oxo-dodecanoyl-[acp] <=> a (R)-3-hydroxydodecanoyl-[acp] + NADP(+) | intracellular | 1.1.1.100 | MetaCyc_GJDH_3129_MONOMER | -
MNXR64075_i | H(+) + a cis,cis-delta11,23-3-oxo-C42:2-[acp] + NADPH <=> a cis,cis-delta11,23-3-hydroxyC42:2-[acp] + NADP(+) | intracellular | 1.1.1.100 | MetaCyc_GJDH_3129_MONOMER or MetaCyc_GJDH_807_MONOMER or MetaCyc_GJDH_1792_MONOMER or MetaCyc_GJDH_2699_MONOMER or MetaCyc_GJDH_3218_MONOMER or MetaCyc_GJDH_3256_MONOMER or MetaCyc_GJDH_3496_MONOMER | -
Alditol:NADP+ 1-oxidoreductase | H(+) + NADPH + an aldose <=> NADP(+) + polyol | intracellular | 1.1.1.21 | MetaCyc_GJDH_3456_MONOMER | -
MNXR2525_i | H(+) + beta-D-galactose + NADPH <=> galactitol + NADP(+) | intracellular | 1.1.1.21 | MetaCyc_GJDH_3456_MONOMER | -
MNXR56584_i | L-gulonate + NADP(+) <=> H(+) + NADPH + D-glucuronate | intracellular | 1.1.1.19 | MetaCyc_GJDH_3456_MONOMER | -
MNXR32674_i | H(+) + NADPH + aldehydo-D-xylose <=> NADP(+) + xylitol | intracellular | 1.1.1.-, 1.1.1.21, 1.1.1.307 | MetaCyc_GJDH_426_MONOMER | -
MNXR5632_i | H(+) + oxalatosuccinate(3-) + NADPH <=> D-threo-isocitrate(3-) + NADP(+) | intracellular | 1.1.1.-, 1.1.1.42 | MetaCyc_GJDH_3071_MONOMER | -
MNXR3069_i | D-threo-isocitrate(3-) + NADP(+) <=> CO(2) + 2-oxoglutarate + NADPH | intracellular | 1.1.1.42 | MetaCyc_GJDH_3071_MONOMER | -
MNXR37883_i | CO(2) + a 3-oxo-dodecanoyl-[acp] + holo-[acyl-carrier protein] <=> a decanoyl-[acp] + a malonyl-[acp] | intracellular | 2.3.1.41 | MetaCyc_GJDH_3756_MONOMER | -
MNXR63795_i | H(+) + a decanoyl-[acp] + malonyl-CoA <=> CoA + CO(2) + a 3-oxo-dodecanoyl-[acp] | intracellular | 2.3.1.41 | MetaCyc_GJDH_3756_MONOMER | -
MNXR63792_i | H(+) + a butyryl-[acp] + malonyl-CoA <=> CoA + CO(2) + a 3-oxo-hexanoyl-[acp] | intracellular | 2.3.1.41 | MetaCyc_GJDH_3756_MONOMER | -
MNXR37880_i | CO(2) + a 3-oxo-hexanoyl-[acp] + holo-[acyl-carrier protein] <=> a butyryl-[acp] + a malonyl-[acp] | intracellular | 2.3.1.41 | MetaCyc_GJDH_3756_MONOMER | -
MNXR64018_i | a cis-delta19-C38:1-[acp] + a malonyl-[acp] <=> a cis-delta21-3-oxo-C40:1-[acp] + CO(2) + holo-[acyl-carrier protein] | intracellular | 2.3.1.41 | MetaCyc_GJDH_3756_MONOMER | -
RXN3O-1803 | a palmitoyl-[acp] + a malonyl-[acp] <=> a 3-oxo-stearoyl-[acp] + CO(2) + holo-[acyl-carrier protein] | intracellular | - | MetaCyc_GJDH_3756_MONOMER | -
MNXR63788_i | H(+) + a palmitoyl-[acp] + malonyl-CoA <=> a 3-oxo-stearoyl-[acp] + CoA + CO(2) | intracellular | 2.3.1.41 | MetaCyc_GJDH_3756_MONOMER | -
MNXR37316_i | a 3-oxo-cis-Δ9-hexadecenoyl-[acp] + CO(2) + holo-[acyl-carrier protein] <=> a cis-Δ7-tetradecenoyl-[acp] + a malonyl-[acp] | intracellular | 2.3.1.41 | MetaCyc_GJDH_3756_MONOMER | -
MNXR64033_i | a cis-delta7-C26:1-[acp] + a malonyl-[acp] <=> a cis-delta9-3-oxo-C28:1-[acp] + CO(2) + holo-[acyl-carrier protein] | intracellular | 2.3.1.41 | MetaCyc_GJDH_3756_MONOMER | -
MNXR37413_i | a 3-oxo-pimelyl-[acp] methyl ester + CO(2) + holo-[acyl-carrier protein] <=> a glutaryl-[acp] methyl ester + a malonyl-[acp] | intracellular | 2.3.1.41 | MetaCyc_GJDH_3756_MONOMER | -
MNXR64084_i | a cis-delta15-C34:1-[acp] + a malonyl-[acp] <=> a cis-delta17-3-oxo-C36:1-[acp] + CO(2) + holo-[acyl-carrier protein] | intracellular | 2.3.1.41 | MetaCyc_GJDH_3756_MONOMER | -
MNXR36837_i | CO(2) + a 3-oxoacyl-[acp] + holo-[acyl-carrier protein] <=> a 2,3,4-saturated fatty acyl-[acp] + a malonyl-[acp] | intracellular | 2.3.1.41 | MetaCyc_GJDH_3756_MONOMER | -
MNXR37315_i | a 3-oxo-cis-Δ7-tetradecenoyl-[acp] + CO(2) + holo-[acyl-carrier protein] <=> a cis-Δ5-dodecenoyl-[acp] + a malonyl-[acp] | intracellular | 2.3.1.41 | MetaCyc_GJDH_3756_MONOMER | -
MNXR64009_i | a cis-delta17-C36:1-[acp] + a malonyl-[acp] <=> a cis-delta19-3-oxo-C38:1-[acp] + CO(2) + holo-[acyl-carrier protein] | intracellular | 2.3.1.41 | MetaCyc_GJDH_3756_MONOMER | -
MNXR64020_i | a cis-delta11-3-oxo-C30:1-[acp] + CO(2) + holo-[acyl-carrier protein] <=> a cis-delta9-C28:1-[acp] + a malonyl-[acp] | intracellular | 2.3.1.41 | MetaCyc_GJDH_3756_MONOMER | -
MNXR64045_i | a cis-delta5-C24:1-[acp] + a malonyl-[acp] <=> a cis-delta7-3-oxo-C26:1-[acp] + CO(2) + holo-[acyl-carrier protein] | intracellular | 2.3.1.41 | MetaCyc_GJDH_3756_MONOMER | -
MNXR37885_i | CO(2) + a 3-oxo-palmitoyl-[acp] + holo-[acyl-carrier protein] <=> a myristoyl-[acp] + a malonyl-[acp] | intracellular | 2.3.1.41 | - | -
MNXR63797_i | H(+) + a myristoyl-[acp] + malonyl-CoA <=> CoA + CO(2) + a 3-oxo-palmitoyl-[acp] | intracellular | 2.3.1.41 | MetaCyc_GJDH_3756_MONOMER | -
MNXR64034_i | a cis-delta11-C30:1-[acp] + a malonyl-[acp] <=> a cis-delta13-3-oxo-C32:1-[acp] + CO(2) + holo-[acyl-carrier protein] | intracellular | 2.3.1.41 | MetaCyc_GJDH_3756_MONOMER | -
MNXR64047_i | a cis-delta13-C32:1-[acp] + a malonyl-[acp] <=> a cis-delta15-3-oxo-C34:1-[acp] + CO(2) + holo-[acyl-carrier protein] | intracellular | 2.3.1.41 | MetaCyc_GJDH_3756_MONOMER | -
MNXR64038_i | a cis-docos-3-enoyl-[acp] + a malonyl-[acp] <=> a cis-delta5-3-oxo-C24:1-[acp] + CO(2) + holo-[acyl-carrier protein] | intracellular | 2.3.1.41 | MetaCyc_GJDH_3756_MONOMER | -
MNXR61508_i | CO(2) + a 3-oxoacyl-[acp] + holo-[acyl-carrier protein] <=> a malonyl-[acp] + acyl-[acyl-carrier protein] | intracellular | 2.3.1.41 | MetaCyc_GJDH_3756_MONOMER | -
MNXR47463_i | CO(2) + an acetoacetyl-[acp] + holo-[acyl-carrier protein] <=> acetyl-[acyl-carrier protein] + a malonyl-[acp] | intracellular | 2.3.1.41 | - | -
MNXR37790_i | a 3-oxo-petroslinoyl-[acp] + CO(2) + holo-[acyl-carrier protein] <=> a Δ4-hexadecenoyl-[acp] + a malonyl-[acp] | intracellular | - | - | -
MNXR36778_i | a 3-oxo-cis-vaccenoyl-[acp] + CO(2) + holo-[acyl-carrier protein] <=> a palmitoleoyl-[acp] + a malonyl-[acp] | intracellular | 2.3.1.179 | - | -
MNXR62388_i | a 3-oxo-glutaryl-[acp] methyl ester + CoA + CO(2) <=> a malonyl-[acp] + malonyl-CoA methyl ester | intracellular | 2.3.1.180 | - | -
MNXR63793_i | H(+) + a hexanoyl-[acp] + malonyl-CoA <=> CoA + CO(2) + a 3-oxo-octanoyl-[acp] | intracellular | 2.3.1.41 | MetaCyc_GJDH_3756_MONOMER | -
MNXR24112_i | H(+) + pyruvate + a [pyruvate dehydrogenase E2 protein] N6-lipoyl-L-lysine <=> CO(2) + a [pyruvate dehydrogenase E2 protein] N6-S-acetyldihydrolipoyl-L-lysine | intracellular | 1.2.4.1 | MetaCyc_GJDH_3723_MONOMER or MetaCyc_GJDH_3724_MONOMER or MetaCyc_GJDH_138_MONOMER or MetaCyc_GJDH_2651_MONOMER or MetaCyc_GJDH_2652_MONOMER | -
MNXR62612_i | Thiamine diphosphate + a [pyruvate dehydrogenase E2 protein] N6-S-acetyldihydrolipoyl-L-lysine <=> a [pyruvate dehydrogenase E2 protein] N6-lipoyl-L-lysine + 2-Hydroxyethyl-ThPP | intracellular | - | MetaCyc_GJDH_3723_MONOMER or MetaCyc_GJDH_3724_MONOMER or MetaCyc_GJDH_138_MONOMER or MetaCyc_GJDH_2651_MONOMER or MetaCyc_GJDH_2652_MONOMER | -
2-Acetolactate pyruvate-lyase (carboxylating) | pyruvate + 2-Hydroxyethyl-ThPP <=> H(+) + 2-acetyllactate + Thiamine diphosphate | intracellular | 2.2.1.6 | RR_RS04635 or ilvB or ilvN or RR_RS20610 | -
MNXR61462_i | 2 H(+) + 2 ferrocytochrome b-561 + CO(2) <=> 2 ferricytochrome b-561 + H2O + carbon monoxide | intracellular | 1.2.2.4 | MetaCyc_GJDH_3415_MONOMER | -
MNXR57132_i | H(+) + CO(2) + reduced ferredoxin <=> oxidized ferredoxin + H2O + carbon monoxide | intracellular | 1.2.7.4 | MetaCyc_GJDH_3415_MONOMER | -
MNXR61836_i | H(+) + glycine + succinyl-CoA <=> CoA + CO(2) + 5-aminolevulinate | intracellular | 2.3.1.37 | MetaCyc_GJDH_1556_MONOMER | -
MNXR64061_i | H(+) + 2-carboxyl-cerotoyl-CoA <=> hexacosanoyl-CoA + CO(2) | intracellular | 6.4.1.3 | MetaCyc_GJDH_3773_MONOMER | -
MNXR55224_i | H(+) + 1,4-dihydroxy-2-naphthoate + all-trans-Octaprenyl diphosphate <=> diphosphate(3-) + CO(2) + 2-demethylmenaquinol-8 | intracellular | 2.5.1.74 | MetaCyc_GJDH_752_MONOMER | -
MNXR710_i | H(+) + S-adenosyl-L-homocysteine + menaquinol-8 <=> S-adenosyl-L-methionine + 2-demethylmenaquinol-8 | intracellular | 2.1.1.163 | MetaCyc_GJDH_165_MONOMER or MetaCyc_GJDH_2827_MONOMER | -
MNXR37817_i | S-adenosyl-L-homocysteine + cobalt-precorrin-5A <=> S-adenosyl-L-methionine + cobalt-precorrin-4 | intracellular | 2.1.1.133 | MetaCyc_GJDH_2697_MONOMER | -
MNXR37816_i | H(+) + S-adenosyl-L-methionine + cobalt-precorrin-3 <=> S-adenosyl-L-homocysteine + cobalt-precorrin-4 | intracellular | 2.1.1.131 | MetaCyc_GJDH_2700_MONOMER or MetaCyc_GJDH_2702_MONOMER | -
MNXR37815_i | H(+) + S-adenosyl-L-homocysteine + cobalt-precorrin-3 <=> S-adenosyl-L-methionine + cobalt-precorrin-2 | intracellular | 2.1.1.151 | MetaCyc_GJDH_2696_MONOMER | -
MNXR63613_i | 4 H(+) + cobalt-precorrin-2 <=> precorrin-2(7-) + Co(2+) | intracellular | 4.99.1.3 | - | -
MNXR6043_i | S-adenosyl-L-homocysteine + precorrin-2(7-) <=> S-adenosyl-L-methionine + precorrin-1(8-) | intracellular | 2.1.1.107 | MetaCyc_GJDH_2770_MONOMER | -
S-adenosyl-L-methionine:uroporphyrinogen-III C-methyltransferase | H(+) + S-adenosyl-L-homocysteine + precorrin-1(8-) <=> S-adenosyl-L-methionine + uroporphyrinogen III(8-) | intracellular | 2.1.1.107 | MetaCyc_GJDH_2770_MONOMER | -
MNXR5286_i | H(+) + 2 S-adenosyl-L-homocysteine + precorrin-2(7-) <=> 2 S-adenosyl-L-methionine + uroporphyrinogen III(8-) | intracellular | 2.1.1.107 | MetaCyc_GJDH_2770_MONOMER | -
S-Adenosyl-L-methionine:unsaturated-phospholipid methyltransferase (cyclizing) | H(+) + S-adenosyl-L-homocysteine + a phospholipid cyclopropane fatty acid <=> a phospholipid olefinic fatty acid + S-adenosyl-L-methionine | intracellular | 2.1.1.79 | MetaCyc_GJDH_3771_MONOMER | -
MNXR36765_i | 2 H(+) + precorrin-4(8-) + S-adenosyl-L-homocysteine <=> S-adenosyl-L-methionine + precorrin-3B | intracellular | 2.1.1.131 | MetaCyc_GJDH_2697_MONOMER or MetaCyc_GJDH_2700_MONOMER or MetaCyc_GJDH_2702_MONOMER | -
MNXR49698_i | S-adenosyl-L-homocysteine + a methylated methyl acceptor <=> S-adenosyl-L-methionine + a demethylated methyl acceptor | intracellular | 2.1.1.- | - | -
MNXR4115_i | H(+) + precorrin-3A(7-) + S-adenosyl-L-homocysteine <=> S-adenosyl-L-methionine + precorrin-2(7-) | intracellular | 2.1.1.130 | MetaCyc_GJDH_2696_MONOMER | -
S-adenosyl-L-methionine:tRNA 5-methylaminomethyl-2-thiouridine methyltransferase | H(+) + S-adenosyl-L-homocysteine + tRNA containing 5-methylaminomethyl-2-thiouridylate <=> S-adenosyl-L-methionine + a tRNA containing 5-aminomethyl-2-thiouridine | intracellular | 2.1.1.61 | MetaCyc_GJDH_2571_MONOMER | -
MNXR21425_i | H(+) + diphthine in eEF-2 + S-adenosyl-L-homocysteine <=> S-adenosyl-L-methionine + 2-[3-carboxy-3-(dimethylammonio)propyl]-L-histidine in eEF-2 | intracellular | 2.1.1.98 | MetaCyc_GJDH_1270_MONOMER | -
MNXR21426_i | H(+) + S-adenosyl-L-homocysteine + 2-[3-carboxy-3-(dimethylammonio)propyl]-L-histidine in eEF-2 <=> S-adenosyl-L-methionine + 2-[3-carboxy-3-(methylammonio)propyl]-L-histidine in eEF-2 | intracellular | 2.1.1.98 | MetaCyc_GJDH_1270_MONOMER | -
MNXR37393_i | H(+) + S-adenosyl-L-homocysteine + 2-[3-carboxy-3-(methylammonio)propyl]-L-histidine in eEF-2 <=> S-adenosyl-L-methionine + 2-(3-carboxy-3-aminopropyl)-L-histidine in eEF-2 | intracellular | 2.1.1.98 | MetaCyc_GJDH_1270_MONOMER | -
MNXR49457_i | H(+) + 5'-S-methyl-5'-thioadenosine + 2-(3-carboxy-3-aminopropyl)-L-histidine in eEF-2 <=> S-adenosyl-L-methionine + an L-histidine in eEF-2 | intracellular | - | MetaCyc_GJDH_360_MONOMER | -
MNXR62590_i | H(+) + N2-dimethylguanine10 in tRNA + S-adenosyl-L-homocysteine <=> S-adenosyl-L-methionine + an N2-methylguanine10 in tRNA | intracellular | - | MetaCyc_GJDH_2506_MONOMER | -
MNXR57538_i | H(+) + S-adenosyl-L-homocysteine + an N2-methylguanine10 in tRNA <=> S-adenosyl-L-methionine + a guanine10 in tRNA | intracellular | 2.1.1.214 | - | -
MNXR57535_i | 2 H(+) + N2-dimethylguanine10 in tRNA + 2 S-adenosyl-L-homocysteine <=> 2 S-adenosyl-L-methionine + a guanine10 in tRNA | intracellular | 2.1.1.213 | MetaCyc_GJDH_2506_MONOMER | -
MNXR20389_i | glycine + a [glycine-cleavage complex H protein] N6-lipoyl-L-lysine <=> a [glycine-cleavage complex H protein] N6-aminomethyldihydrolipoyl-L-lysine + CO(2) | intracellular | 1.4.4.2 | MetaCyc_GJDH_1356_MONOMER or MetaCyc_GJDH_1357_MONOMER | -
MNXR20390_i | a [glycine-cleavage complex H protein] N6-aminomethyldihydrolipoyl-L-lysine + (6S)-5,6,7,8-tetrahydrofolate <=> a [glycine-cleavage complex H protein] N6-dihydrolipoyl-L-lysine + NH4(+) + (6R)-5,10-methylenetetrahydrofolate | intracellular | 2.1.2.10 | MetaCyc_GJDH_1359_MONOMER or MetaCyc_GJDH_2306_MONOMER or MetaCyc_GJDH_3521_MONOMER or MetaCyc_GJDH_3525_MONOMER or MetaCyc_GJDH_3528_MONOMER | -
MNXR23378_i | H(+) + NADH(2-) + a [glycine-cleavage complex H protein] N6-lipoyl-L-lysine <=> a [glycine-cleavage complex H protein] N6-dihydrolipoyl-L-lysine + NAD(+) | intracellular | 1.8.1.4 | - | -
MNXR22917_i | H(+) + NADH(2-) + a [2-oxoglutarate dehydrogenase E2 protein] N6-lipoyl-L-lysine <=> a [2-oxoglutarate dehydrogenase E2 protein] N6-dihydrolipoyl-L-lysine + NAD(+) | intracellular | 1.8.1.4 | MetaCyc_GJDH_3721_MONOMER or MetaCyc_GJDH_2648_MONOMER or MetaCyc_GJDH_3036_MONOMER | -
MNXR61473_i | H(+) + NADH(2-) + a [lipoyl-carrier protein] N6-lipoyl-L-lysine <=> a [lipoyl-carrier protein] N6-dihydrolipoyl-L-lysine + NAD(+) | intracellular | 1.8.1.4 | MetaCyc_GJDH_3721_MONOMER or MetaCyc_GJDH_2648_MONOMER or MetaCyc_GJDH_3036_MONOMER | -
MNXR61443_i | H(+) + NADH(2-) + 2-methylacetoacetyl-CoA(4-) <=> 2-methyl-3-hydroxybutyryl-CoA + NAD(+) | intracellular | 1.1.1.178 | MetaCyc_GJDH_807_MONOMER | -
MNXR64201_i | H2O + 2-methylbut-2-enoyl-CoA <=> 2-methyl-3-hydroxybutyryl-CoA | intracellular | 4.2.1.17 | MetaCyc_GJDH_3753_MONOMER or MetaCyc_GJDH_3768_MONOMER or MetaCyc_GJDH_740_MONOMER or MetaCyc_GJDH_1788_MONOMER or MetaCyc_GJDH_2243_MONOMER | -
(S)-3-methyl-2-oxopentanoate:NAD+ 2-oxidoreductase (CoA-methylbutanoylating) | CoA + (S)-3-methyl-2-oxovalerate + NAD(+) <=> NADH(2-) + CO(2) + 2-methylbutanoyl-CoA | intracellular | 1.2.1.-, 1.2.1.25 | MetaCyc_GJDH_3723_MONOMER | -
MNXR36760_i | an oxidized electron-transfer flavoprotein + 2-methylbutanoyl-CoA <=> a reduced electron-transfer flavoprotein + 2-methylbut-2-enoyl-CoA | intracellular | 1.3.8.5 | - | -
MNXR63112_i | an oxidized electron-transfer flavoprotein + decanoyl-CoA <=> a reduced electron-transfer flavoprotein + trans-dec-2-enoyl-CoA | intracellular | 1.3.8.7 | MetaCyc_GJDH_3775_MONOMER or MetaCyc_GJDH_683_MONOMER or MetaCyc_GJDH_692_MONOMER or MetaCyc_GJDH_693_MONOMER or MetaCyc_GJDH_780_MONOMER or MetaCyc_GJDH_975_MONOMER or MetaCyc_GJDH_1136_MONOMER or MetaCyc_GJDH_1791_MONOMER or MetaCyc_GJDH_1794_MONOMER | -
MNXR62459_i | an oxidized electron-transfer flavoprotein + a medium-chain 2,3,4-saturated fatty acyl CoA <=> a reduced electron-transfer flavoprotein + a medium-chain trans-2,3-dehydroacyl-CoA | intracellular | 1.3.8.7 | MetaCyc_GJDH_3775_MONOMER or MetaCyc_GJDH_683_MONOMER or MetaCyc_GJDH_692_MONOMER or MetaCyc_GJDH_693_MONOMER or MetaCyc_GJDH_780_MONOMER or MetaCyc_GJDH_975_MONOMER or MetaCyc_GJDH_1136_MONOMER or MetaCyc_GJDH_1791_MONOMER or MetaCyc_GJDH_1794_MONOMER | -